GMP biosynthesis in Hyphomonas hirschiana VP5

Class: Purine metabolism. Proteins placed by automatic annotation (unreviewed entries).

Sub-pathway: GMP from XMP (L-Gln route)
Step 1 of 1: GMP synthase (glutamine-hydrolyzing) (EC 6.3.5.2). Genes: guaA (HHI_07497, A0A059FWL3)
  XMP + L-glutamine + ATP + H2O = GMP + L-glutamate + AMP + diphosphate + 2 H(+) [RHEA:11680]
